RNA processing > RNA modification > adenosine deamination > TAD2-TAD3 tRNA adenosine deaminase complex > component TAD3
Beta vulgaris, MapMan bin assignment (PLAZA 5.0)

Identifier: 16.5.1.2.2
Parent bin: RNA processing > RNA modification > adenosine deamination > TAD2-TAD3 tRNA adenosine deaminase complex

Genes assigned to this bin (1):
- EL10Ac1g00691
